Cell wall organisation > cellulose
Asparagus officinalis, MapMan bin assignment (PLAZA 5.0)

Identifier: 21.1
Parent bin: Cell wall organisation
Child terms with annotated genes: Cell wall organisation > cellulose > cellulose synthase complex (CSC) (31); Cell wall organisation > cellulose > cellulose-hemicellulose network assembly (12); Cell wall organisation > cellulose > cellulose modification (7)

Cell wall organisation > cellulose > cellulose synthase complex (CSC) (31):
- evm.TU.AsparagusV1_01.2442.V1.1
- evm.TU.AsparagusV1_01.2777.V1.1
- evm.TU.AsparagusV1_01.3461.V1.1
- evm.TU.AsparagusV1_01.632.V1.1
- evm.TU.AsparagusV1_02.1181.V1.1
- evm.TU.AsparagusV1_02.1222.V1.1
- evm.TU.AsparagusV1_02.1452.V1.1
- evm.TU.AsparagusV1_03.163.V1.1
- evm.TU.AsparagusV1_03.164.V1.1
- evm.TU.AsparagusV1_03.1765.V1.1
- evm.TU.AsparagusV1_03.2756.V1.1
- evm.TU.AsparagusV1_04.151.V1.1
- evm.TU.AsparagusV1_05.1618.V1.1
- evm.TU.AsparagusV1_05.1776.V1.1
- evm.TU.AsparagusV1_05.1996.V1.1
- evm.TU.AsparagusV1_05.2388.V1.1
- evm.TU.AsparagusV1_05.3137.V1.1
- evm.TU.AsparagusV1_05.3142.V1.1
- evm.TU.AsparagusV1_05.3252.V1.1
- evm.TU.AsparagusV1_05.3531.V1.1
- evm.TU.AsparagusV1_06.1001.V1.1
- evm.TU.AsparagusV1_07.1057.V1.1
- evm.TU.AsparagusV1_07.1716.V1.1
- evm.TU.AsparagusV1_07.775.V1.1
- evm.TU.AsparagusV1_08.957.V1.1
- evm.TU.AsparagusV1_08.967.V1.1
- evm.TU.AsparagusV1_09.525.V1.1
- evm.TU.AsparagusV1_09.697.V1.1
- evm.TU.AsparagusV1_09.726.V1.1
- evm.TU.AsparagusV1_10.851.V1.1
- evm.TU.AsparagusV1_10.974.V1.1

Cell wall organisation > cellulose > cellulose-hemicellulose network assembly (12):
- evm.TU.AsparagusV1_05.1631.V1.1
- evm.TU.AsparagusV1_06.1974.V1.1
- evm.TU.AsparagusV1_01.3371.V1.1
- evm.TU.AsparagusV1_07.1349.V1.1
- evm.TU.AsparagusV1_04.1450.V1.1
- evm.TU.AsparagusV1_04.3374.V1.1
- evm.TU.AsparagusV1_03.2523.V1.1
- evm.TU.AsparagusV1_08.2104.V1.1
- evm.TU.AsparagusV1_05.1980.V1.1
- evm.TU.AsparagusV1_10.1390.V1.1
- evm.TU.AsparagusV1_04.1913.V1.1
- evm.TU.AsparagusV1_08.2103.V1.1

Cell wall organisation > cellulose > cellulose modification (7):
evm.TU.AsparagusV1_01.424.V1.1, evm.TU.AsparagusV1_04.3184.V1.1, evm.TU.AsparagusV1_05.1196.V1.1, evm.TU.AsparagusV1_07.1422.V1.1, evm.TU.AsparagusV1_07.2275.V1.1, evm.TU.AsparagusV1_09.1126.V1.1, evm.TU.AsparagusV1_09.369.V1.1
